Linoleic acid metabolism in Meleagris gallopavo
Subsystem of Path2Models BMID000000140345, a genome-scale metabolic model of Meleagris gallopavo. It holds 3 reactions and 15 genes.
The model assigns no subsystems; reactions are grouped by the KEGG pathway of their KEGG reaction, so a group may be only a fragment of its pathway. Arrows are two-way because the pipeline did not curate directions.

reaction | equation | compartment | EC | gene rule | PMID
R07055 | H2O + NADP(+) + 9,10-epoxy-12-cis-octadecenoate <-> H(+) + linoleate + dioxygen + NADPH | intracellular | 1.14.14.1 | LOC100544448 or LOC100545683 or LOC100547794 or LOC100549121 or CYP3A80 or CYP3A37 | -
R07056 | H2O + NADP(+) + (+)-vernolate <-> H(+) + linoleate + dioxygen + NADPH | intracellular | 1.14.13.-, 1.14.14.1 | LOC100544448 or LOC100545683 or LOC100547794 or LOC100549121 or CYP3A80 or CYP3A37 | -
Phosphatidylcholine 2-acylhydrolase | linoleate + 1-acylglycerophosphocholine <-> a 1,2-diacyl-sn-glycero-3-phosphocholine + H2O | intracellular | 3.1.1.4 | PLA2G10 or PLA2G4F or PLA2G4F or PLA2G4F or LOC100543329 or PLA2G4F or PLA2G12A or PLA2G12B or LOC100542789 or PLA2G4A or PLA2G6 or LOC100551192 | -